Organism: Homo sapiens
Evidence: text mining, prediction, high-throughput screens or automatic expansion of pathway diagrams; not curated as such by hand

Text-mined or predicted regulation:
- Transcription factors without a cited paper, each regulates transcription of [this gene product]: CEBPA, CTCF, FOXA1, MITF, STAT1, TFAP2C [PAZAR, DoRothEA confidence D]; REST [ENCODE-proximal]

Target: NTSR2
Identifier: O95665
Protein name: Neurotensin receptor type 2